One subsystem of Gut microbiome atlas model msp_0068, a genome-scale metabolic model of [Eubacterium] rectale (metagenomic species pangenome msp_0068): 70 reactions.
The model file names no subsystems; reactions are grouped by the subsystem or pathway that their identifiers have in BiGG, VMH, KEGG or MetaCyc, so a group may be only a fragment of its pathway.

reaction | equation | compartment | EC | gene rule | PMID
ATP phosphohydrolase (protein-secreting) | H2O + ATP → ADP + Phosphate + H+ | cytosol | 3.6.1.3, 3.6.1.5, 3.6.1.8, 3.6.1.15, 3.6.3.1, 3.6.3.2, 3.6.3.3, 3.6.3.4, 3.6.3.5, 3.6.3.6, 3.6.3.7, 3.6.3.8, 3.6.3.9, 3.6.3.10, 3.6.3.11, 3.6.3.12, 3.6.3.14, 3.6.3.15, 3.6.3.16, 3.6.3.17, 3.6.3.18, 3.6.3.19, 3.6.3.20, 3.6.3.21, 3.6.3.22, 3.6.3.23, 3.6.3.24, 3.6.3.25, 3.6.3.26, 3.6.3.27, 3.6.3.28, 3.6.3.29, 3.6.3.30, 3.6.3.31, 3.6.3.32, 3.6.3.33, 3.6.3.34, 3.6.3.35, 3.6.3.36, 3.6.3.37, 3.6.3.38, 3.6.3.39, 3.6.3.40, 3.6.3.41, 3.6.3.42, 3.6.3.43, 3.6.3.44, 3.6.3.46, 3.6.3.47, 3.6.3.48, 3.6.3.49, 3.6.3.50, 3.6.3.51, 3.6.3.52, 3.6.3.53, 3.6.4.1, 3.6.4.2, 3.6.4.3, 3.6.4.4, 3.6.4.5, 3.6.4.6, 3.6.4.7, 3.6.4.8, 3.6.4.9, 3.6.4.10, 3.6.4.11, 3.6.1.- | - | -
ATP pyrophosphohydrolase | H2O + ATP → PPi + AMP | cytosol | 3.6.1.8 | - | -
ATP pyrophosphate-lyase (cyclizing) | ATP → PPi + cAMP | cytosol | 4.6.1.1 | - | -
ATP:AMP phosphotransferase | ATP + AMP ⇌ 2 ADP | cytosol | 2.7.4.3 | - | -
ATP:carbamate phosphotransferase | ATP + CO2 + NH3 ⇌ ADP + H+ + Carbamoylphosphate | cytosol | 2.7.2.2 | - | -
AMP phosphoribohydrolase | H2O + AMP ⇌ ribose-5-phosphate + Adenine | cytosol | 3.2.2.4 | - | -
AMP:pyrophosphate phosphoribosyltransferase | PRPP + Adenine → PPi + AMP | cytosol | 2.4.2.7, 2.4.2.8 | - | -
Adenine aminohydrolase | H2O + H+ + Adenine → NH3 + HYXN | cytosol | 3.5.4.2 | - | -
IMP:pyrophosphate phosphoribosyltransferase | PRPP + HYXN → PPi + IMP | cytosol | 2.4.2.8 | - | -
Inosine 5'-monophosphate phosphohydrolase | H2O + IMP → Phosphate + H+ + Inosine | cytosol | 3.1.3.5, 3.1.3.5 | - | -
Inosine ribohydrolase | H2O + Inosine ⇌ D-Ribose + HYXN | cytosol | 3.2.2.1, 3.2.2.2, 3.2.2.8 | - | -
Adenosine ribohydrolase | H2O + Adenosine ⇌ D-Ribose + Adenine | cytosol | 3.2.2.1, 3.2.2.7, 3.2.2.8 | - | -
Guanosine ribohydrolase | H2O + Guanosine ⇌ D-Ribose + Guanine | cytosol | 3.2.2.1, 3.2.2.8 | - | -
Xanthosine ribohydrolase | H2O + Xanthosine ⇌ D-Ribose + XAN | cytosol | 3.2.2.1, 3.2.2.8 | - | -
XMP:pyrophosphate phosphoribosyltransferase | PRPP + XAN → PPi + XMP | cytosol | 2.4.2.22, 2.4.2.8 | - | -
IMP:NAD+ oxidoreductase | H2O + NAD + IMP ⇌ NADH + H+ + XMP | cytosol | 1.1.1.205 | - | -
Xanthosine-5'-phosphate:ammonia ligase (AMP-forming) | ATP + NH3 + XMP ⇌ PPi + AMP + H+ + GMP | cytosol | 6.3.4.1, 6.3.5.2 | - | -
ATP:(d)GMP phosphotransferase | ATP + GMP ⇌ ADP + GDP | cytosol | 2.7.4.8 | - | -
Guanosine 5'-monophosphate phosphohydrolase | H2O + GMP → Phosphate + H+ + Guanosine | cytosol | 3.1.3.5, 3.1.3.5 | - | -
guanosine:orthophosphate ribosyltransferase | Phosphate + H+ + Guanosine ⇌ Guanine + Ribose 1-phosphate | cytosol | 2.4.2.1, 2.4.2.15 | - | -
GMP:pyrophosphate phosphoribosyltransferase | PRPP + Guanine → PPi + GMP | cytosol | 2.4.2.7, 2.4.2.8, 2.4.2.22 | - | -
Deoxyguanosine:orthophosphate ribosyltransferase | Phosphate + H+ + Deoxyguanosine ⇌ Guanine + deoxyribose-1-phosphate | cytosol | 2.4.2.1, 2.4.2.4 | - | -
Deoxyadenosine:orthophosphate ribosyltransferase | Phosphate + H+ + Deoxyadenosine ⇌ Adenine + deoxyribose-1-phosphate | cytosol | 2.4.2.1, 2.4.2.4 | - | -
Adenosine:orthophosphate ribosyltransferase | Phosphate + H+ + Adenosine ⇌ Adenine + Ribose 1-phosphate | cytosol | 2.4.2.1 | - | -
inosine:orthophosphate ribosyltransferase | Phosphate + H+ + Inosine ⇌ HYXN + Ribose 1-phosphate | cytosol | 2.4.2.1, 2.4.2.15 | - | -
Deoxyinosine:orthophosphate ribosyltransferase | Phosphate + H+ + Deoxyinosine ⇌ HYXN + deoxyribose-1-phosphate | cytosol | 2.4.2.1, 2.4.2.4 | - | -
Xanthosine:orthophosphate ribosyltransferase | Phosphate + H+ + Xanthosine ⇌ XAN + Ribose 1-phosphate | cytosol | 2.4.2.1 | - | -
Xanthosine-5'-phosphate:L-glutamine amido-ligase (AMP-forming) | H2O + ATP + L-Glutamine + XMP → PPi + AMP + L-Glutamate + H+ + GMP | cytosol | 6.3.5.2 | - | -
Xanthosine 5'-phosphate phosphohydrolase | H2O + XMP → Phosphate + H+ + Xanthosine | cytosol | 3.1.3.5, 3.1.3.5 | - | -
IMP 1,2-hydrolase (decyclizing) | H2O + IMP ⇌ FAICAR | cytosol | 3.5.4.10 | - | -
IMP:L-aspartate ligase (GDP-forming) | GTP + L-Aspartate + IMP ⇌ Phosphate + GDP + 2 H+ + Adenylosuccinate | cytosol | 6.3.4.4 | - | -
N6-(1,2-Dicarboxyethyl)AMP AMP-lyase | Adenylosuccinate ⇌ AMP + Fumarate | cytosol | 4.3.2.2 | - | -
1-(5'-Phosphoribosyl)-5-amino-4-(N-succinocarboxamide)-imidazole | SAICAR ⇌ Fumarate + AICAR | cytosol | 4.3.2.2 | - | -
10-Formyltetrahydrofolate:5'-phosphoribosyl-5-amino-4- | 10-Formyltetrahydrofolate + AICAR → Tetrahydrofolate + FAICAR | cytosol | 2.1.2.3 | - | -
Adenosine 5'-monophosphate phosphohydrolase | H2O + AMP → Phosphate + H+ + Adenosine | cytosol | 3.1.3.5, 3.1.3.5 | - | -
Adenosine aminohydrolase | H2O + H+ + Adenosine → NH3 + Inosine | cytosol | 3.5.4.4 | - | -
P1,P4-Bis(5'-adenosyl) tetraphosphate nucleotidohydrolase | H2O + AppppA → ATP + AMP | cytosol | 3.6.1.17 | - | -
Guanosine 5'-triphosphate pyrophosphohydrolase | H2O + GTP → PPi + GMP | cytosol | 3.6.1.8, 3.6.1.19 | - | -
ATP:GTP 3'-pyrophosphotransferase | ATP + GTP → AMP + Guanosine 5'-triphosphate,3'-diphosphate | cytosol | 2.7.6.5 | - | -
GTP:pyruvate O2-phosphotransferase | GDP + Phosphoenolpyruvate → Pyruvate + GTP | cytosol | 2.7.1.40 | - | -
GTP pyrophosphate-lyase (cyclizing) | GTP → PPi + cGMP | cytosol | 4.6.1.1, 4.6.1.2 | - | -
Inosine 5'-triphosphate pyrophosphohydrolase | H2O + ITP → PPi + IMP | cytosol | 3.6.1.8, 3.6.1.19 | - | -
ADPribose ribophosphohydrolase | H2O + ADPribose → AMP + ribose-5-phosphate | cytosol | 3.6.1.13 | - | -
5-Phosphoribosylamine:pyrophosphate phosphoribosyltransferase | H2O + L-Glutamine + PRPP → PPi + L-Glutamate + 5-Phosphoribosylamine | cytosol | 2.4.2.14 | - | -
5-Phospho-D-ribosylamine:glycine ligase (ADP-forming) | ATP + Glycine + 5-Phosphoribosylamine → ADP + Phosphate + H+ + GAR | cytosol | 6.3.4.13 | - | -
10-Formyltetrahydrofolate:5'-phosphoribosylglycinamide | 10-Formyltetrahydrofolate + GAR → H+ + Tetrahydrofolate + N-Formyl-GAR | cytosol | 2.1.2.2 | - | -
5'-Phosphoribosylformylglycinamide:L-glutamine amido-ligase | H2O + ATP + L-Glutamine + N-Formyl-GAR → ADP + Phosphate + L-Glutamate + H+ + 5'-Phosphoribosylformylglycinamidine | cytosol | 6.3.5.3 | - | -
2-(Formamido)-N1-(5-phosphoribosyl)acetamidine cyclo-ligase | ATP + 5'-Phosphoribosylformylglycinamidine ⇌ ADP + Phosphate + H+ + AIR | cytosol | 6.3.3.1 | - | -
P1,P4-Bis(5'-nucleosyl)-tetraphosphate nucleotidohydrolase | H2O + GppppG → GTP + GMP | cytosol | 3.6.1.17 | - | -
Deoxyadenosine aminohydrolase | H2O + H+ + Deoxyadenosine → NH3 + Deoxyinosine | cytosol | 3.5.4.4 | - | -
P1,P4-Bis(5'-nucleosyl)-tetraphosphate nucleotidohydrolase | H2O + XppppX → XMP + XTP | cytosol | 3.6.1.17 | - | -
XTP pyrophosphohydrolase | H2O + XTP → PPi + XMP | cytosol | 3.6.1.19 | - | -
2'-Deoxyinosine-5'-triphosphate pyrophosphohydrolase | H2O + dITP → PPi + dIMP | cytosol | 3.6.1.19 | - | -
2',3'-Cyclic AMP 3'-nucleotidohydrolase | H2O + 2',3'-Cyclic AMP → 3'-AMP | cytosol | 3.1.4.16 | - | -
3'-Adenosine monophosphate phosphohydrolase | H2O + 3'-AMP → Phosphate + H+ + Adenosine | cytosol | 3.1.3.6 | - | -
1-(5'-Phosphoribosyl)-5-amino-4-imidazolecarboxamide:pyrophosphate | PRPP + 5-Amino-4-imidazolecarboxyamide → PPi + AICAR | cytosol | 2.4.2.7 | - | -
1-(5-Phosphoribosyl)-5-amino-4-carboxyimidazole:L-aspartate ligase | ATP + L-Aspartate + 5'-Phosphoribosyl-4-carboxy-5-aminoimidazole → ADP + Phosphate + 2 H+ + SAICAR | cytosol | 6.3.2.6 | - | -
2',3'-Cyclic GMP 3'-nucleotidohydrolase | H2O + 2',3'-Cyclic GMP → Gp | cytosol | 3.1.4.16 | - | -
Guanosine 3'-phosphate phosphohydrolase | H2O + Gp → Phosphate + H+ + Guanosine | cytosol | 3.1.3.6 | - | -
5-carboxyamino-1-(5-phospho-D-ribosyl)imidazole carboxymutase | 5'-Phosphoribosyl-4-carboxy-5-aminoimidazole → H+ + 5-phosphoribosyl-5-carboxyaminoimidazole | cytosol | 5.4.99.18 | - | -
Ribonucleotide reductase: GDP | GDP + trdrd → H2O + dGDP + trdox | cytosol | 1.17.4.1 | - | -
dATP:pyruvate O2-phosphotransferase | Phosphoenolpyruvate + dGDP → Pyruvate + dGTP | cytosol | 2.7.1.40 | - | -
2'-Deoxyguanosine 5'-triphosphate pyrophosphohydrolase | H2O + dGTP → PPi + dGMP | cytosol | 3.6.1.19 | - | -
2'-Deoxyguanosine 5'-monophosphate phosphohydrolase | H2O + dGMP → Phosphate + H+ + Deoxyguanosine | cytosol | 3.1.3.5, 3.1.3.5 | - | -
dGTP triphosphohydrolase | H+ + Deoxyguanosine + Triphosphate → H2O + dGTP | cytosol | 3.1.5.1 | - | -
ATP:(d)GMP phosphotransferase | ATP + dGMP ⇌ ADP + dGDP | cytosol | 2.7.4.12, 2.7.4.8 | - | -
Ribonucleotide reductase: GTP | GTP + trdrd → H2O + dGTP + trdox | cytosol | 1.17.4.2 | - | -
3'-Phosphoadenylylsulfate nucleotidohydrolase | H2O + 3-phosphoadenylylsulfate → Adenosine 3-5-bisphosphate + Sulfate + H+ | cytosol | 3.6.1.9, 3.6.2.2 | - | -
ATP:sulfate adenylyltransferase | ATP + Sulfate + H+ → PPi + APS | cytosol | 2.7.7.4 | - | -
ATP:adenylylsulfate 3'-phosphotransferase | ATP + APS → ADP + 3-phosphoadenylylsulfate | cytosol | 2.7.1.25 | - | -

Subsystem: Purine metabolism